7,8-dihydroneopterin triphosphate biosynthesis in Cylindrospermopsis curvispora GIHE-G1

Class: Cofactor biosynthesis. Proteins placed by automatic annotation (unreviewed entries).

Sub-pathway: 7,8-dihydroneopterin triphosphate from GTP
Step 1 of 1: GTP cyclohydrolase I (EC 3.5.4.16). Genes: folE (IAR63_11990, A0A7H0EXV4)
  GTP + H2O = 7,8-dihydroneopterin 3'-triphosphate + formate + H(+) [RHEA:17473]
